MapMan bin: Protein biosynthesis > organelle translation machineries > mitochondrial ribosome > large subunit proteome > mtRPL2-C-terminal component
Species: Arabidopsis thaliana
Database: MapMan bin assignment (Mercator4 X4, Ensembl Plants 39)
Identifier: 17.6.1.1.3
Parent bin: Protein biosynthesis > organelle translation machineries > mitochondrial ribosome > large subunit proteome

Genes assigned to this bin (1):
- AT2G44065 (Ribosomal protein L2 family)
